N(7)-methylguanine-tRNA biosynthesis in Vibrio superstes NBRC 103154

Class: tRNA modification. Proteins placed by automatic annotation (unreviewed entries).

Member: tRNA (guanine(46)-N(7))-methyltransferase (EC 2.1.1.33). Genes: trmB (VSU01S_32940, A0A511QUL3)
  guanosine(46) in tRNA + S-adenosyl-L-methionine = N(7)-methylguanosine(46) in tRNA + S-adenosyl-L-homocysteine [RHEA:42708]
